DUMP biosynthesis in Methanohalophilus halophilus

Class: Pyrimidine metabolism. Proteins placed by automatic annotation (unreviewed entries).

Sub-pathway: dUMP from dCTP (dUTP route)
Step 2 of 2: dUTP diphosphatase (EC 3.6.1.23). Genes: dut (BHR79_10145, A0A1L3Q4J3)
  dUTP + H2O = dUMP + diphosphate + H(+) [RHEA:10248]
